External stimuli response > salinity > SOS (Salt Overly Sensitive) signalling pathway > sodium:proton antiporter (SOS1)
Carica papaya, MapMan bin assignment (PLAZA 5.0)

Identifier: 26.6.1.2
Parent bin: External stimuli response > salinity > SOS (Salt Overly Sensitive) signalling pathway

Genes assigned to this bin (2):
- Cpa.g.sc2.63
- Cpa.g.sc2.68
